5-methoxycarbonylmethyl-2-thiouridine-tRNA biosynthesis in Schistosoma mattheei

Class: tRNA modification. Proteins placed by automatic annotation (unreviewed entries).

Member: tRNA carboxymethyluridine synthase (EC 2.3.1.311). Genes: SMTD_LOCUS5632 (A0A183NU46)
  uridine(34) in tRNA + acetyl-CoA + S-adenosyl-L-methionine + H2O = 5-(carboxymethyl)uridine(34) in tRNA + 5'-deoxyadenosine + L-methionine + CoA + 2 H(+) [RHEA:61020]
Other members. Genes: SMTD_LOCUS1372 (A0A183NGY6), SMTD_LOCUS3579 (A0A183NN93), SMTD_LOCUS9056 (A0A183P3W9), SMTD_LOCUS9518 (A0A183P582), SMTD_LOCUS11049 (A0A183P9L4), SMTD_LOCUS11732 (A0A183PBJ6), SMTD_LOCUS14476 (A0A183PJD9), SMTD_LOCUS22221 (A0A183Q6I5), SMTD_LOCUS1894 (A0A3P7Y5Y7), SMTD_LOCUS1781 (A0A3P8CB28)
